# Frmd4b
Organism: Rattus norvegicus (translated from human by orthology)
Identifier: A0A8I5ZRG3

Regulation collected from pathway and interaction resources:
Foxp3 regulates transcription of Frmd4b [HTRIdb; PMID 20554955]